EMBL GEMs Alkalibacter saccharofermentans DSM 14828: genome-scale metabolic model of Alkalibacter saccharofermentans DSM 14828
Built automatically with CarveMe from the RefSeq genome (Machado et al. 2018, PMID 30192979).

The model has 1197 reactions, 910 metabolites and 619 genes. Metabolites by compartment: cytosol 678, extracellular space 128, periplasm 104.
The model file names no subsystems; reactions are grouped by the subsystem or pathway that their identifiers have in BiGG, VMH, KEGG or MetaCyc, so a group may be only a fragment of its pathway.

Subsystems (reactions, genes):
- Exchange and demand reactions: 132, 0
- Cofactor and Prosthetic Group Biosynthesis: 115, 89
- Cell Envelope Biosynthesis: 101, 31
- Glycerophospholipid metabolism: 88, 13
- Nucleotide Salvage Pathway: 76, 40
- Transport, Inner Membrane: 74, 27
- Alternate Carbon Metabolism: 73, 69
- Transport: 64, 79
- Transport, extracellular: 31, 15
- Transport, Outer Membrane Porin: 27, 0
- Inorganic Ion Transport and Metabolism: 26, 13
- Purine and Pyrimidine Biosynthesis: 22, 23
- Arginine and proline metabolism: 21, 19
- Methionine Metabolism: 21, 14
- Tyrosine, Tryptophan, and Phenylalanine Metabolism: 20, 23
- Reactions with no subsystem: 19, 19
- Glycolysis / Gluconeogenesis: 19, 25
- Valine, leucine, and isoleucine metabolism: 15, 14
- Threonine and Lysine Metabolism: 14, 13
- Cysteine Metabolism: 13, 12
- Pentose phosphate pathway: 11, 18
- Folate Metabolism: 11, 9
- Amino acids and related molecules: 10, 7
- Histidine metabolism: 9, 12
- Amino Acid Metabolism: 8, 7
- Citric Acid Cycle: 7, 8
- Transport, Outer Membrane: 6, 0
- Membrane Lipid Metabolism: 6, 4
- Pyruvate metabolism: 6, 16
- Energy Metabolism: 6, 10
- Glycine and Serine Metabolism: 6, 8
- 4 hydroxyphenylacetate catabolism: 5, 1
- Aromatic Compounds Degradation, B Ketoadipate pathway: 5, 1
- Vitamins and Cofactor Biosynthesis: 4, 4
- Nucleotide Metabolism: 4, 4
- Alanine and Aspartate Metabolism: 4, 5
- Starch and sucrose metabolism: 4, 4
- Butanoate metabolism: 4, 2
- Carbohydrates and related molecules: 4, 1
- Xylan Metabolism: 4, 2
- Anaplerotic Reactions: 4, 3
- Central Metabolism: 3, 3
- Tyrosine metabolism: 3, 1
- Riboflavin metabolism: 3, 3
- Lysine biosynthesis: 3, 2
- Nitrogen metabolism: 3, 1
- Glycerolipid metabolism: 3, 5
- Oxidative Phosphorylation: 3, 5
- Pyrimidine metabolism: 3, 3
- Glyoxylate Metabolism: 3, 1
- Methylglyoxal Metabolism: 3, 5
- Glycine, serine, alanine, and threonine metabolism: 3, 3
- Aromatic Compound degradation: 2, 0
- Membrane bioenergetics: 2, 1
- Folate biosynthesis: 2, 3
- Lysine metabolism: 2, 1
- Fatty Acid Metabolism: 2, 0
- Fructose and mannose metabolism: 2, 4
- Putative Transporters: 2, 0
- Glutamate metabolism: 2, 3
- Glucan Metabolism: 2, 2
- Glyoxylate and dicarboxylate metabolism: 2, 1
- Sulfur metabolism: 2, 0
- NAD Metabolism: 2, 2
- Biomass and maintenance functions: 2, 3
- TCA cycle: 2, 3
- Gluconeogenesis: 2, 1
- ATP-driven transport: 2, 5
- Aminosugars metabolism: 1, 0
- Alternate Carbon, Butanediol Metabolism: 1, 4
- Pyruvate Met: 1, 1
- Nucleotides: 1, 1
- Thiamine metabolism: 1, 1
- IMP Biosynthesis: 1, 2
- Phenylalanine, tyrosine and tryptophan biosynthesis: 1, 2
- Cellulose Metabolism: 1, 1
- Alternate Carbon and Nitrogen source, Amines and Polyamines Metabolism: 1, 1
- Wood Ljungadhl Pathway: 1, 1
- Glycolysis: 1, 0
- Glutathione metabolism: 1, 1
- Nitrite metabolism: 1, 2
- Citrate cycle (TCA cycle): 1, 1
- ICIT transport: 1, 0
- Channel-type facilitator: 1, 1
- Murein Recycling: 1, 1
- Laminarine Metabolism: 1, 2
- Nicotinate and nicotinamide metabolism: 1, 1
- Purine metabolism: 1, 1
- Nitrate Reduction Pathway: 1, 0
- Respiration: 1, 1
- Nucleotides and nucleic acids: 1, 1
- Redox Metabolism: 1, 1
- Starch metabolism: 1, 1
- Vitamin B6 metabolism: 1, 1
- Raffinose Metabolism: 1, 1
- Secondary transporters: 1, 1
- SUCC transport: 1, 1
- Lipopolysaccharide biosynthesis: 1, 1
- Cofactor and Prosthetic Group Metabolism: 1, 2
- Tryptophan metabolism: 1, 2
- Aminosugar metabolism: 1, 0

Biomass reaction Biomass reaction: 0.000215957 10-Formyltetrahydrofolate + 0.497466 L-Alanine + 0.000215957 S-Adenosyl-L-methionine + 0.286451 L-Arginine + 0.233442 L-Asparagine + 0.233442 L-Aspartate + 52.4155 ATP + 0.00504062 Calcium + 0.00504062 Chloride + 0.000557809 Coenzyme A + 9.68419e-05 Co2+ + 0.129292 CTP + 0.000686609 Cu2+ + 0.0886878 L-Cysteine + 0.0253397 DATP + 0.0261638 DCTP + 0.0261638 DGTP + 0.0253397 DTTP + 0.000215957 Flavin adenine dinucleotide oxidized + 0.00650293 Fe2+ + 0.00756142 Fe3+ + 0.254849 L-Glutamine + 0.254849 L-Glutamate + 0.59329 Glycine + 0.208303 GTP + 47.0666 H2O + 0.0917461 L-Histidine + 0.281354 L-Isoleucine + 0.189029 Potassium + 0.436303 L-Leucine + 0.332324 L-Lysine + 0.148832 L-Methionine + 0.00840103 Magnesium + 0.000215957 5,10-Methylenetetrahydrofolate + 0.000669178 Mn2+ + 9.68419e-05 Menaquinol 8 + 0.00177318 Nicotinamide adenine dinucleotide + 0.000432883 Nicotinamide adenine dinucleotide phosphate + 0.179414 L-Phenylalanine + 0.214074 L-Proline + 0.000215957 Pyridoxal 5'-phosphate + 0.000215957 Riboflavin + 0.208977 L-Serine + 0.004201 Sulfate + 0.000215957 5,6,7,8-Tetrahydrofolate + 0.000215957 Thiamine diphosphate + 0.245675 L-Threonine + 0.0550478 L-Tryptophan + 0.133541 L-Tyrosine + 0.0968419 Undecaprenyl-diphospho-N-acetylmuramoyl-(N-acetylglucosamine)-L-ala-D-glu-meso-2,6-diaminopimeloyl-D-ala-D-ala + 0.139553 UTP + 0.409798 L-Valine + 0.000330231 Zinc => 52.2462 ADP + 52.2462 H+ + 52.242 Phosphate + 0.749462 Diphosphate